Pathway: Biotin metabolism - Petroclostridium sp. X23
KEGG pathway petr00780
Organism: Petroclostridium sp. X23 (Prokaryotes > Bacteria > Clostridia > Petroclostridium)
The steps and any description are KEGG's general ones. This genome's genes are matched to them by orthology.
Class: Metabolism > Metabolism of cofactors and vitamins

Pimeloyl-ACP biosynthesis, BioC-BioH pathway, malonyl-ACP => pimeloyl-ACP (module M00572, partly present)
1. Malonyl-[acyl-carrier protein] => Malonyl-[acp] methyl ester. Reaction R09543. No gene is listed for this step.
2. Malonyl-[acp] methyl ester => 3-Ketoglutaryl-[acp] methyl ester. Malonyl-[acp] methyl ester + Malonyl-[acyl-carrier protein] <=> 3-Ketoglutaryl-[acp] methyl ester + CO2 + Acyl-carrier protein (R10115, EC 2.3.1.179). Catalysed by 3-oxoacyl-[acyl-carrier-protein] synthase II: fabF (QKW49_01190), QKW49_01535, fabF (QKW49_05845).
3. 3-Ketoglutaryl-[acp] methyl ester => 3-Hydroxyglutaryl-[acp] methyl ester. 3-Ketoglutaryl-[acp] methyl ester + NADPH + H+ <=> 3-Hydroxyglutaryl-[acp] methyl ester + NADP+ (R10116, EC 1.1.1.100). Catalysed by 3-oxoacyl-[acyl-carrier protein] reductase: fabG (QKW49_01180), QKW49_08650, QKW49_11365, QKW49_11370, QKW49_11375, QKW49_13325, QKW49_14365, fabG (QKW49_18470), fabG (QKW49_25020), QKW49_25500.
4. 3-Hydroxyglutaryl-[acp] methyl ester => Enoylglutaryl-[acp] methyl ester. 3-Hydroxyglutaryl-[acp] methyl ester <=> Enoylglutaryl-[acp] methyl ester + H2O (R10117, EC 4.2.1.59). Catalysed by 3-hydroxyacyl-[acyl-carrier-protein] dehydratase: fabZ (QKW49_17410).
5. Enoylglutaryl-[acp] methyl ester => Glutaryl-[acp] methyl ester. Reaction R10118. No gene is listed for this step.
6. Glutaryl-[acp] methyl ester => 3-Ketopimeloyl-[acp] methyl ester. Glutaryl-[acp] methyl ester + Malonyl-[acyl-carrier protein] <=> 3-Ketopimeloyl-[acp] methyl ester + CO2 + Acyl-carrier protein (R10119, EC 2.3.1.179). Catalysed by 3-oxoacyl-[acyl-carrier-protein] synthase II: fabF, QKW49_01535.
7. 3-Ketopimeloyl-[acp] methyl ester => 3-Hydroxypimeloyl-[acp] methyl ester. 3-Ketopimeloyl-[acp] methyl ester + NADPH + H+ <=> 3-Hydroxypimeloyl-[acp] methyl ester + NADP+ (R10120, EC 1.1.1.100). Catalysed by 3-oxoacyl-[acyl-carrier protein] reductase: fabG, QKW49_08650, QKW49_11365, QKW49_11370, QKW49_11375, QKW49_13325, QKW49_14365, QKW49_25500.
8. 3-Hydroxypimeloyl-[acp] methyl ester => Enoylpimeloyl-[acp] methyl ester. 3-Hydroxypimeloyl-[acp] methyl ester <=> Enoylpimeloyl-[acp] methyl ester + H2O (R10121, EC 4.2.1.59). Catalysed by 3-hydroxyacyl-[acyl-carrier-protein] dehydratase: fabZ.
9. Enoylpimeloyl-[acp] methyl ester => Pimeloyl-[acyl-carrier protein] methyl ester. Reaction R10122. No gene is listed for this step.
10. Pimeloyl-[acyl-carrier protein] methyl ester => Pimeloyl-[acyl-carrier protein]. Reaction R09725. No gene is listed for this step.

Further reactions
Dethiobiotin => Biotin. Dethiobiotin + Sulfur donor + 2 S-Adenosyl-L-methionine + 2 e- + 2 H+ <=> Biotin + 2 L-Methionine + 2 5'-Deoxyadenosine (R01078, EC 2.8.1.6). Catalysed by biotin synthase: hydE (QKW49_17735), hydE (QKW49_20395).
Biotin => Biotinyl-5'-AMP. ATP + Biotin <=> Diphosphate + Biotinyl-5'-AMP (R01074, EC 6.3.4.15). Catalysed by BirA family transcriptional regulator, biotin operon repressor / biotin---[acetyl-CoA-carboxylase] ligase: QKW49_14690.
Biotinyl-5'-AMP => Holo-[carboxylase]. Biotinyl-5'-AMP + Apo-[carboxylase] <=> AMP + Holo-[carboxylase] (R05145, EC 6.3.4.15). Catalysed by BirA family transcriptional regulator, biotin operon repressor / biotin---[acetyl-CoA-carboxylase] ligase: QKW49_14690.
